Alanine, aspartate and glutamate metabolism in Accumulibacter phosphatis (strain UW-1)
Subsystem of Path2Models BMID000000140997, a genome-scale metabolic model of Accumulibacter phosphatis (strain UW-1). It holds 29 reactions and 51 genes.
The model assigns no subsystems; reactions are grouped by the KEGG pathway of their KEGG reaction, so a group may be only a fragment of its pathway. Arrows are two-way because the pipeline did not curate directions.

reaction | equation | compartment | EC | gene rule | PMID
5-phosphoribosylamine:diphosphate phospho-alpha-D-ribosyltransferase (glutamate-amidating) | H2O + L-glutamine zwitterion + 5-phosphoribosyl diphosphate ⇌ diphosphate(3-) + 5-phosphonato-D-ribosylaminium(1-) + L-glutamate | intracellular | 2.4.2.14 | CAP2UW1_1236 or MetaCyc_GHXL_1245_MONOMER | -
hydrogen-carbonate:L-glutamine amido-ligase (ADP-forming, carbamate-phosphorylating) | H2O + 2 ATP + L-glutamine zwitterion + bicarbonate ⇌ 2 H(+) + carbamoyl phosphate(2-) + 2 ADP + L-glutamate + phosphate | intracellular | 6.3.5.5 | CAP2UW1_3741 or CAP2UW1_3742 or MetaCyc_GHXL_977_MONOMER or MetaCyc_GHXL_3775_MONOMER or MetaCyc_GHXL_3776_MONOMER or MetaCyc_GHXL_4369_MONOMER | -
carbamoyl-phosphate:L-aspartate carbamoyltransferase | H(+) + N-carbamoyl-L-aspartate(2-) + phosphate ⇌ carbamoyl phosphate(2-) + L-aspartate(1-) | intracellular | 2.1.3.2 | CAP2UW1_3595 or MetaCyc_GHXL_3628_MONOMER | -
IMP:L-aspartate ligase (GDP-forming) | H(+) + IMP(2-) + L-aspartate(1-) + GTP ⇌ 2 H(+) + GDP(2-) + N(6)-(1,2-dicarboxylatoethyl)-AMP(4-) + phosphate | intracellular | 6.3.4.4 | CAP2UW1_2911 or CAP2UW1_3112 or MetaCyc_GHXL_2938_MONOMER or MetaCyc_GHXL_3140_MONOMER | -
N6-(1,2-dicarboxyethyl)AMP AMP-lyase (fumarate-forming) | AMP + fumarate(2-) ⇌ N(6)-(1,2-dicarboxylatoethyl)-AMP(4-) | intracellular | 4.3.2.2 | CAP2UW1_2523 or MetaCyc_GHXL_2549_MONOMER | -
L-aspartate:L-glutamine amido-ligase (AMP-forming) | H2O + ATP + L-glutamine zwitterion + L-aspartate(1-) ⇌ H(+) + diphosphate(3-) + AMP + L-asparagine zwitterion + L-glutamate | intracellular | 6.3.5.4 | CAP2UW1_1422 or CAP2UW1_1424 or CAP2UW1_1627 or CAP2UW1_1093 or CAP2UW1_4177 or CAP2UW1_4178 or MetaCyc_GHXL_1635_MONOMER or MetaCyc_GHXL_1431_MONOMER or MetaCyc_GHXL_1433_MONOMER | -
L-Asparagine amidohydrolase | NH4(+) + L-aspartate(1-) ⇌ L-asparagine zwitterion + H2O | intracellular | 3.5.1.1, 3.5.1.38, 3.5.5.4 | CAP2UW1_1093 or CAP2UW1_1422 or CAP2UW1_1424 or CAP2UW1_1627 or MetaCyc_GHXL_1101_MONOMER | -
L-aspartate:ammonia ligase (AMP-forming) | H(+) + diphosphate(3-) + AMP + L-asparagine zwitterion ⇌ NH4(+) + ATP + L-aspartate(1-) | intracellular | 6.3.1.1, 6.3.5.4 | CAP2UW1_1093 or CAP2UW1_1422 or CAP2UW1_1424 or CAP2UW1_1627 or MetaCyc_GHXL_1635_MONOMER or MetaCyc_GHXL_1431_MONOMER or MetaCyc_GHXL_1433_MONOMER | -
L-Aspartic acid:oxygen oxidoreductase (deaminating) | H2O + dioxygen + L-aspartate(1-) ⇌ NH4(+) + hydrogen peroxide + oxaloacetate | intracellular | 1.4.3.15, 1.4.3.16, 1.4.3.2 | CAP2UW1_1542 | -
L-Aspartate ammonia-lyase | NH4(+) + fumarate(2-) ⇌ L-aspartate(1-) | intracellular | 3.5.1.38, 4.3.1.1 | CAP2UW1_3016 or CAP2UW1_1093 or MetaCyc_GHXL_3043_MONOMER | -
L-Citrulline:L-aspartate ligase (AMP-forming) | H(+) + diphosphate(3-) + AMP + (N(omega)-L-arginino)succinate(1-) ⇌ L-citrulline zwitterion + ATP + L-aspartate(1-) | intracellular | 6.3.4.5 | CAP2UW1_3083 or MetaCyc_GHXL_3111_MONOMER | -
L-alanine:oxaloacetate aminotransferase | pyruvate + L-aspartate(1-) ⇌ L-alanine zwitterion + oxaloacetate | intracellular | 2.6.1.12 | CAP2UW1_0891 or CAP2UW1_2015 | -
L-Alanine:2-oxoglutarate aminotransferase | pyruvate + L-glutamate ⇌ 2-oxoglutarate + L-alanine zwitterion | intracellular | 2.6.1.2 | CAP2UW1_0891 or CAP2UW1_2015 | -
L-Glutamate:NADP+ oxidoreductase (transaminating) | H(+) + 2-oxoglutarate + L-glutamine zwitterion + NADPH ⇌ NADP(+) + 2 L-glutamate | intracellular | 1.4.1.13 | CAP2UW1_4177 or CAP2UW1_4178 or CAP2UW1_1097 or CAP2UW1_1422 or CAP2UW1_1424 or CAP2UW1_1627 or MetaCyc_GHXL_2539_MONOMER | -
L-glutamate:NAD+ oxidoreductase (transaminating) | H(+) + NADH(2-) + 2-oxoglutarate + L-glutamine zwitterion ⇌ NAD(+) + 2 L-glutamate | intracellular | 1.4.1.14 | CAP2UW1_4177 or CAP2UW1_4178 or CAP2UW1_1097 or CAP2UW1_1422 or CAP2UW1_1424 or CAP2UW1_1627 | -
L-glutamate:NAD+ oxidoreductase (deaminating) | H2O + NAD(+) + L-glutamate ⇌ H(+) + NADH(2-) + NH4(+) + 2-oxoglutarate | intracellular | 1.4.1.2, 1.4.1.3, 1.4.1.4 | CAP2UW1_1097 or CAP2UW1_4177 or CAP2UW1_4178 or MetaCyc_GHXL_1105_MONOMER | -
L-Glutamate:NADP+ oxidoreductase (deaminating) | H2O + NADP(+) + L-glutamate ⇌ H(+) + NH4(+) + 2-oxoglutarate + NADPH | intracellular | 1.4.1.13, 1.4.1.2, 1.4.1.3, 1.4.1.4 | CAP2UW1_1097 or CAP2UW1_4177 or CAP2UW1_4178 or MetaCyc_GHXL_2539_MONOMER | -
L-Aspartate:2-oxoglutarate aminotransferase | oxaloacetate + L-glutamate ⇌ 2-oxoglutarate + L-aspartate(1-) | intracellular | 2.6.1.1 | CAP2UW1_0891 or MetaCyc_GHXL_2356_MONOMER | -
L-Alanine:NAD+ oxidoreductase (deaminating) | H2O + L-alanine zwitterion + NAD(+) ⇌ H(+) + NADH(2-) + NH4(+) + pyruvate | intracellular | 1.4.1.1 | CAP2UW1_2015 or CAP2UW1_0891 or MetaCyc_GHXL_2026_MONOMER | -
Succinate-semialdehyde:NAD+ oxidoreductase | 2 H(+) + NADH(2-) + succinate(2-) ⇌ 4-oxobutanoate + H2O + NAD(+) | intracellular | 1.2.1.16, 1.2.1.24 | CAP2UW1_2841 | -
(S)-1-pyrroline-5-carboxylate:NAD+ oxidoreductase | 2 H2O + (S)-1-pyrroline-5-carboxylate + NAD(+) ⇌ H(+) + NADH(2-) + L-glutamate | intracellular | 1.5.1.-, 1.5.1.12 | CAP2UW1_2548 | -
L-Glutamate:ammonia ligase (ADP-forming) | H(+) + L-glutamine zwitterion + ADP + phosphate ⇌ NH4(+) + ATP + L-glutamate | intracellular | 6.3.1.2 | CAP2UW1_0248 or CAP2UW1_1093 or MetaCyc_GHXL_251_MONOMER | -
L-Glutamine amidohydrolase | H2O + L-glutamine zwitterion ⇌ NH4(+) + L-glutamate | intracellular | 1.4.1.13, 1.4.7.1, 3.5.1.2, 3.5.1.38, 4.3.3.6, 6.3.5.4, 6.3.5.5 | CAP2UW1_1093 or CAP2UW1_0248 or MetaCyc_GHXL_514_MONOMER or MetaCyc_GHXL_977_MONOMER or MetaCyc_GHXL_1635_MONOMER or MetaCyc_GHXL_2539_MONOMER or MetaCyc_GHXL_3775_MONOMER or MetaCyc_GHXL_3776_MONOMER or MetaCyc_GHXL_4369_MONOMER or MetaCyc_GHXL_1431_MONOMER or MetaCyc_GHXL_1433_MONOMER or MetaCyc_GHXL_4223_MONOMER or MetaCyc_GHXL_1101_MONOMER | -
(S)-1-pyrroline-5-carboxylate:NADP+ oxidoreductase | 2 H2O + (S)-1-pyrroline-5-carboxylate + NADP(+) ⇌ H(+) + NADPH + L-glutamate | intracellular | 1.5.1.12 | CAP2UW1_2548 or MetaCyc_GHXL_2574_MONOMER | -
L-glutamine:D-fructose-6-phosphate isomerase (deaminating) | L-glutamine zwitterion + beta-D-fructofuranose 6-phosphate(2-) ⇌ 2-ammonio-2-deoxy-D-glucopyranose 6-phosphate(1-) + L-glutamate | intracellular | 2.6.1.16 | CAP2UW1_4175 or CAP2UW1_1081 or MetaCyc_GHXL_4220_MONOMER | -
Carbon-dioxide:ammonia ligase (ADP-forming,carbamate-phosphorylating) | 3 H(+) + carbamoyl phosphate(2-) + 2 ADP + phosphate ⇌ CO(2) + NH4(+) + H2O + 2 ATP | intracellular | 6.3.4.16 | MetaCyc_GHXL_977_MONOMER or MetaCyc_GHXL_3775_MONOMER or MetaCyc_GHXL_3776_MONOMER | -
Succinate-semialdehyde:NADP+ oxidoreductase | 2 H(+) + succinate(2-) + NADPH ⇌ 4-oxobutanoate + H2O + NADP(+) | intracellular | 1.2.1.16, 1.2.1.79 | CAP2UW1_2841 or MetaCyc_GHXL_2867_MONOMER | -
L-Alanine:glyoxylate aminotransferase | pyruvate + glycine ⇌ L-alanine zwitterion + glyoxylate | intracellular | 2.6.1.44 | CAP2UW1_0891 or CAP2UW1_2015 | -
2-(Nomega-L-arginino)succinate arginine-lyase (fumarate-forming) | L-argininium(1+) + fumarate(2-) ⇌ (N(omega)-L-arginino)succinate(1-) | intracellular | 4.3.2.1 | CAP2UW1_0789 or MetaCyc_GHXL_798_MONOMER | -